Carbohydrate metabolism

Organism: Sus scrofa
Source: Reactome R-SSC-71387

Inferred computationally, by protein orthology, from the curated human pathway; names of forms and residue numbers follow that pathway's proteins.

Part of: Metabolism
Sub-pathways:
- Pentose phosphate pathway
- Glycosaminoglycan metabolism
- Blood group systems biosynthesis
- Formation of xylulose-5-phosphate
- Lysosomal oligosaccharide catabolism
- Fructose metabolism
- Lactose synthesis
- Glycogen metabolism
- Glucose metabolism
- Galactose catabolism

PMID: 23680095

Genes (sub-pathways included) (229): A0A287B863, ABCC5, ADPGK, AGL, AGRN, AKR1A1, AKR1B1, AKR1E2, ALDH1A1, ALDOA, ALDOB, ALDOC, ARSB, B3GALT1, B3GALT2, B3GALT4, B3GALT6, B3GAT1, B3GAT2, B3GAT3, B3GNT2, B3GNT3, B3GNT4, B3GNT7, B4GALT1, B4GALT2, B4GALT3, B4GALT4, B4GALT5, B4GALT6, B4GAT1, BCAN, BGN, BPGM, CD44, CEMIP, CHP1, CHPF, CHPF2, CHST1, CHST11, CHST12, CHST13, CHST14, CHST15, CHST2, CHST3, CHST6, CHST7, CHST9, CHSY1, CHSY3, CRYL1, CSGALNACT1, CSGALNACT2, CSPG4, CSPG5, DCN, DCXR, DERA, DSE, DSEL, ENO1, ENO2, ENO3, ENO4, EXT1, EXT2, EXTL3, FAM20B, FBP1, FBP2, FMOD, FUT1, FUT2, FUT4, FUT7, FUT9, G6PC1, G6PC2, G6PC3, G6PD, GAA, GALE, GALK1, GALM, GALNS, GALT, GAPDHS, GBE1, GLB1, GLB1L, GLB1L2, GLB1L3, GLYCTK, GNPDA1, GNPDA2, GNS, GPC1, GPC2, GPC3, GPC4, GPC5, GPC6, GPI, GUSB, GYG1, GYG2, GYS1, GYS2, HAS1, HAS2, HEXA, HEXB, HK1, HK2, HK3, HKDC1, HMMR, HPSE, HPSE2, HS2ST1, HS3ST1, HS3ST2, HS3ST3A1, HS3ST3B1, HS3ST4, HS3ST5, HS3ST6, HS6ST1, HS6ST2, HS6ST3, HYAL1, HYAL2, HYAL3, HYAL4, IDS, IDUA, KERA, LALBA, LOC100513844, LOC110255214, LUM, LYVE1, MAN2B1, MAN2B2, MAN2C1, MANBA, NAGLU, NCAN, NDST1, NDST2, NDST3, NDST4, OGN, OMD, PAPSS1, PAPSS2, PC, PCK2, PFKFB1, PFKFB2, PFKFB3, PFKFB4, PFKL, PFKM, PFKP, PGAM1, PGAM2, PGD, PGK1, PGK2, PGLS, PGM2, PGM2L1, PHKA2, PHKB, PHKG2, PKLR, PKM, PPP1R3C, PRELP, PRPS1, PRPS2, PXYLP1, PYGL, PYGM, RBKS, RPE, RPIA, SDC1, SDC2, SDC3, SDC4, SGSH, SHPK, SLC17A5, SLC26A1, SLC26A11, SLC26A2, SLC2A1, SLC35B2, SLC35B3, SLC35D2, SLC37A1, SLC37A2, SLC37A4, SLC9A1, SORD, SPAM1, ST3GAL1, ST3GAL2, ST3GAL3, ST3GAL4, ST3GAL6, ST6GALNAC6, STAB2, TALDO1, TKFC, TKT, TPI1, UGP2, UST, UXS1, VCAN, XYLB, XYLT1, XYLT2, shas3